Molybdopterin biosynthesis in Cynara cardunculus var. scolymus

Class: Cofactor biosynthesis. Proteins placed by automatic annotation (unreviewed entries).

Member: molybdopterin synthase (EC 2.8.1.12). Genes: Ccrd_017371 (A0A103Y882)
  2 [molybdopterin-synthase sulfur-carrier protein]-C-terminal-Gly-aminoethanethioate + cyclic pyranopterin phosphate + H2O = molybdopterin + 2 [molybdopterin-synthase sulfur-carrier protein]-C-terminal Gly-Gly + 2 H(+) [RHEA:26333]
Member: molybdopterin molybdotransferase (EC 2.10.1.1); molybdopterin adenylyltransferase (EC 2.7.7.75). Genes: Ccrd_013561 (A0A124SH08)
  adenylyl-molybdopterin + molybdate = Mo-molybdopterin + AMP + H(+) [RHEA:35047]
  molybdopterin + ATP + H(+) = adenylyl-molybdopterin + diphosphate [RHEA:31331]
Member: cyclic pyranopterin monophosphate synthase (EC 4.6.1.17). Genes: Ccrd_008995 (A0A103XE10)
  (8S)-3',8-cyclo-7,8-dihydroguanosine 5'-triphosphate = cyclic pyranopterin phosphate + diphosphate [RHEA:49580]
Other members. Genes: Ccrd_021714 (A0A118JZK6)
